Cofactor and Prosthetic Group Biosynthesis in Chelativorans sp. BNC1
Subsystem of KBase model GCF_000014245.1, a genome-scale metabolic model of Chelativorans sp. BNC1. It holds 4 reactions and 6 genes.
The model file names no subsystems; reactions are grouped by the subsystem or pathway that their identifiers have in BiGG, VMH, KEGG or MetaCyc, so a group may be only a fragment of its pathway.

reaction | equation | compartment | EC | gene rule | PMID
2C-methyl-D-erythritol 2,4 cyclodiphosphate dehydratase | NADH + H+ + 2-C-methyl-D-erythritol2-4-cyclodiphosphate -> H2O + NAD + 1-Hydroxy-2-methyl-2-butenyl 4-diphosphate | cytosol | - | MESO_RS18675 | -
thiazole phosphate synthesis | ATP + L-Tyrosine + L-Cysteine + 1-deoxy-D-xylulose5-phosphate -> H2O + CO2 + PPi + AMP + L-Alanine + 2 H+ + 4-Methyl-5--2-phosphoethyl-thiazole + 4-Hydroxy-benzylalcohol | cytosol | - | MESO_RS14775 and MESO_RS10785 and MESO_RS13780 and MESO_RS14780 | -
Biotin sulfoxide reductase | NADH + H+ + d-biotin d-sulfoxide <-> H2O + NAD + BIOT | cytosol | - | MESO_RS20700 | -
S-adenosylmethione:2-demethylmenaquinone methyltransferase | S-Adenosyl-L-methionine + 2-Demethylmenaquinone 8 -> S-Adenosyl-homocysteine + H+ + Menaquinone 8 | cytosol | - | - | -

Genes: MESO_RS18675, MESO_RS14775, MESO_RS10785, MESO_RS13780, MESO_RS14780, MESO_RS20700